Thiamine diphosphate biosynthesis in Methanobrevibacter olleyae

Class: Cofactor biosynthesis. Proteins placed by automatic annotation (unreviewed entries).

Sub-pathway: 4-methyl-5-(2-phosphoethyl)-thiazole from 5-(2-hydroxyethyl)-4-methylthiazole
Step 1 of 1: hydroxyethylthiazole kinase (EC 2.7.1.50). Genes: thiM (YLM1_1280, A0A126R182)
  5-(2-hydroxyethyl)-4-methylthiazole + ATP = 4-methyl-5-(2-phosphooxyethyl)-thiazole + ADP + H(+) [RHEA:24212]

Sub-pathway: thiamine phosphate from 4-amino-2-methyl-5-diphosphomethylpyrimidine and 4-methyl-5-(2-phosphoethyl)-thiazole
Step 1 of 1: thiamine phosphate synthase (EC 2.5.1.3). Genes: thiE (YLM1_1279, A0A126R1C8)
  2-[(2R,5Z)-2-carboxy-4-methylthiazol-5(2H)-ylidene]ethyl phosphate + 4-amino-2-methyl-5-(diphosphooxymethyl)pyrimidine + 2 H(+) = thiamine phosphate + CO2 + diphosphate [RHEA:47844]
  2-(2-carboxy-4-methylthiazol-5-yl)ethyl phosphate + 4-amino-2-methyl-5-(diphosphooxymethyl)pyrimidine + 2 H(+) = thiamine phosphate + CO2 + diphosphate [RHEA:47848]
  4-methyl-5-(2-phosphooxyethyl)-thiazole + 4-amino-2-methyl-5-(diphosphooxymethyl)pyrimidine + H(+) = thiamine phosphate + diphosphate [RHEA:22328]

Sub-pathway: thiamine diphosphate from thiamine phosphate
Step 1 of 1: thiamine-phosphate kinase (EC 2.7.4.16). Genes: thiL (YLM1_1631, A0A126R2B6)
  thiamine phosphate + ATP = thiamine diphosphate + ADP [RHEA:15913]

Not placed at a step:
Member: tRNA uracil 4-sulfurtransferase (EC 2.8.1.4). Genes: thiI (YLM1_0165, A0A126QZC0)
  [ThiI sulfur-carrier protein]-S-sulfanyl-L-cysteine + a uridine in tRNA + 2 reduced [2Fe-2S]-[ferredoxin] + ATP + H(+) = [ThiI sulfur-carrier protein]-L-cysteine + a 4-thiouridine in tRNA + 2 oxidized [2Fe-2S]-[ferredoxin] + AMP + diphosphate [RHEA:24176]
  [ThiS sulfur-carrier protein]-C-terminal Gly-Gly-AMP + S-sulfanyl-L-cysteinyl-[cysteine desulfurase] + AH2 = [ThiS sulfur-carrier protein]-C-terminal-Gly-aminoethanethioate + L-cysteinyl-[cysteine desulfurase] + A + AMP + 2 H(+) [RHEA:43340]
Member: phosphomethylpyrimidine synthase (EC 4.1.99.17). Genes: thiC (YLM1_0120, A0A126QX22), thiC (YLM1_0016, A0A126QXK8)
  5-amino-1-(5-phospho-beta-D-ribosyl)imidazole + S-adenosyl-L-methionine = 4-amino-2-methyl-5-(phosphooxymethyl)pyrimidine + CO + 5'-deoxyadenosine + formate + L-methionine + 3 H(+) [RHEA:24840]
